D-glycero-D-manno-heptose 7-phosphate biosynthesis in Vibrio ouci

Class: Carbohydrate biosynthesis. Proteins placed by automatic annotation (unreviewed entries).

Sub-pathway: D-glycero-alpha-D-manno-heptose 7-phosphate and D-glycero-beta-D-manno-heptose 7-phosphate from sedoheptulose 7-phosphate
Step 1 of 1: D-sedoheptulose-7-phosphate isomerase (EC 5.3.1.28). Genes: gmhA (ELS82_20320, A0A4Y8WB15), gmhA (ELS82_16650, A0A4Y8WC91)
  2 D-sedoheptulose 7-phosphate = D-glycero-alpha-D-manno-heptose 7-phosphate + D-glycero-beta-D-manno-heptose 7-phosphate [RHEA:27489]
